RNA processing > ribonuclease activities > RNA-dependent RNase P complex > component POP1
Cardamine hirsuta, MapMan bin assignment (PLAZA 5.0)

Identifier: 16.6.3.1
Parent bin: RNA processing > ribonuclease activities > RNA-dependent RNase P complex

Genes assigned to this bin (1):
- CARHR142690
